L-proline degradation into L-glutamate in Drosophila hydei

Class: Amino-acid degradation. Proteins placed by automatic annotation (unreviewed entries).

Sub-pathway: L-glutamate from L-proline
Step 2 of 2: L-glutamate gamma-semialdehyde dehydrogenase (EC 1.2.1.88). Genes: LOC111594908 (A0A6J1LHX7)
  L-glutamate 5-semialdehyde + NAD(+) + H2O = L-glutamate + NADH + 2 H(+) [RHEA:30235]
